Protein biosynthesis > ribosome biogenesis > rRNA biosynthesis > rRNA transcription > rDNA chromatin transcription factor (NCL)
Schrenkiella parvula, MapMan bin assignment (PLAZA 5.0)

Identifier: 17.1.1.1.1
Parent bin: Protein biosynthesis > ribosome biogenesis > rRNA biosynthesis > rRNA transcription

Genes assigned to this bin (1):
- Sp1g35830
